# Protein biosynthesis > organelle machinery > mitochondrial ribosome > large ribosomal subunit proteome > component mtRPL18

Organism: Carpinus fangiana
Source: MapMan bin assignment (PLAZA 5.0)

Genes assigned to this bin (1):
- Cfa006638

Identifier: 17.7.1.1.17
Parent bin: Protein biosynthesis > organelle machinery > mitochondrial ribosome > large ribosomal subunit proteome
